Organism: Mus musculus (translated from human by orthology)
Evidence: text mining, prediction, high-throughput screens or automatic expansion of pathway diagrams; not curated as such by hand

Text-mined or predicted regulation:
Transcription factors without a cited paper, each regulates transcription of [this gene product]: Batf [ENCODE-distal]; Cebpa, Ctcf, Foxa1 [PAZAR, DoRothEA confidence D]

Target: Gbp6
Identifier: A0A0G2JF24